A KEGG organism pathway
Organism: Herbiconiux salviae (Prokaryotes > Bacteria > Actinomycetota > Herbiconiux)
Derived from the reference map by orthology, which does not show that the pathway is active here.

[Reactions]
- 4-Hydroxybenzaldehyde => 4-Hydroxybenzoate. 4-Hydroxybenzaldehyde + NAD+ + H2O <=> 4-Hydroxybenzoate + NADH + H+ (R01293, EC 1.2.1.28). Catalysed by benzaldehyde dehydrogenase (NAD): HL652_19895.
- Benzaldehyde => Benzoate. Benzaldehyde + NAD+ + H2O <=> Benzoate + NADH + H+ (R01419, EC 1.2.1.28). Catalysed by benzaldehyde dehydrogenase (NAD): HL652_19895.
- Benzamide => Benzoate. Benzamide + H2O <=> Benzoate + Ammonia (R05590, EC 3.5.1.4). Catalysed by amidase: HL652_09275, HL652_10695, HL652_16735, HL652_18705, HL652_21430.

This pathway is Aminobenzoate degradation - Herbiconiux salviae.
KEGG pathway hea00627
Class: Metabolism > Xenobiotics biodegradation and metabolism
